EMBL GEMs Leptospirillum ferrooxidans C2 3: Reactions with no subsystem
Organism: Leptospirillum ferrooxidans C2 3
9 reactions and 5 genes.

1. Arsenate reductase (thioredoxin), EC 1.20.4.4
   Arsenate + Reduced thioredoxin -> Arsenite + H2O + Oxidized thioredoxin  (cytosol)
   Genes: WP_014448314.1

2. Oxygen Independent coproporphyrinogen-III oxidase
   2 S-Adenosyl-L-methionine + Coproporphyrinogen III + 2 Nicotinamide adenine dinucleotide phosphate - reduced + 2 Ferredoxin (oxidized form 4:2) -> 2 CO2 + 2 5'-Deoxyadenosine + 2 H+ + 2 L-Methionine + 2 Nicotinamide adenine dinucleotide phosphate + Protoporphyrinogen IX + 2 Ferredoxin (reduced form 4:2)  (cytosol)
   Genes: WP_041774072.1

3. Biomass reaction
   0.000215957 10-Formyltetrahydrofolate + 0.497466 L-Alanine + 0.000215957 S-Adenosyl-L-methionine + 0.286451 L-Arginine + 0.233442 L-Asparagine + 0.233442 L-Aspartate + 52.4155 ATP + 0.00504062 Calcium + 0.00504062 Chloride + 0.000557809 Coenzyme A + 9.68419e-05 Co2+ + 0.129292 CTP + 0.000686609 Cu2+ + 0.0886878 L-Cysteine + 0.0253397 DATP + 0.0261638 DCTP + 0.0261638 DGTP + 0.0253397 DTTP + 0.000215957 Flavin adenine dinucleotide oxidized + 0.00650293 Fe2+ + 0.00756142 Fe3+ + 0.254849 L-Glutamine + 0.254849 L-Glutamate + 0.59329 Glycine + 0.208303 GTP + 47.0666 H2O + 0.0917461 L-Histidine + 0.281354 L-Isoleucine + 0.189029 Potassium + 0.436303 L-Leucine + 0.332324 L-Lysine + 0.148832 L-Methionine + 0.00840103 Magnesium + 0.000215957 5,10-Methylenetetrahydrofolate + 0.000669178 Mn2+ + 9.68419e-05 Menaquinol 8 + 0.00177318 Nicotinamide adenine dinucleotide + 0.000432883 Nicotinamide adenine dinucleotide phosphate + 0.179414 L-Phenylalanine + 0.214074 L-Proline + 0.000215957 Pyridoxal 5'-phosphate + 0.000215957 Riboflavin + 0.208977 L-Serine + 0.004201 Sulfate + 0.000215957 5,6,7,8-Tetrahydrofolate + 0.000215957 Thiamine diphosphate + 0.245675 L-Threonine + 0.0550478 L-Tryptophan + 0.133541 L-Tyrosine + 0.0968419 Undecaprenyl-diphospho-N-acetylmuramoyl-(N-acetylglucosamine)-L-ala-D-glu-meso-2,6-diaminopimeloyl-D-ala-D-ala + 0.139553 UTP + 0.409798 L-Valine + 0.000330231 Zinc -> 52.2462 ADP + 52.2462 H+ + 52.242 Phosphate + 0.749462 Diphosphate  (cytosol)

4. Cysteine transaminase irreversible, EC 2.6.1.3
   L-Glutamate + Mercaptopyruvate -> 2-Oxoglutarate + L-Cysteine  (cytosol)

5. SCYSSL
   2 Reduced glutathione + S-Sulfo-L-cysteine <-> L-Cysteine + Oxidized glutathione + H+ + Sulfite  (cytosol)

6. Cystathionine b synthase
   L-Homocysteine + L-Serine -> H2O + L Cystathionine  (cytosol)

7. Cystathionine g lyase
   H2O + L Cystathionine -> 2-Oxobutanoate + L-Cysteine + Ammonium  (cytosol)
   Genes: WP_041773934.1

8. IMP cyclohydrolase, EC 3.5.4.10
   5-Formamido-1-(5-phospho-D-ribosyl)imidazole-4-carboxamide -> H2O + IMP  (cytosol)
   Genes: WP_014449579.1

9. Acetohydroxy acid isomeroreductase, EC 1.1.1.86
   (S)-2-Acetolactate + H+ + Nicotinamide adenine dinucleotide phosphate - reduced -> (R)-2,3-Dihydroxy-3-methylbutanoate + Nicotinamide adenine dinucleotide phosphate  (cytosol)
   Genes: WP_014450633.1